Organism: Canis lupus familiaris

Receptors in cell-cell communication lists:
ITGB1: listed by ConnectomeDB2025; inferred from the human pair; PMID 9501082
SIGLEC11: listed by ConnectomeDB2025; inferred from the human pair; PMID 25320078

Ligand: CANT1